Pathway: Lipoic acid metabolism - Celeribacter baekdonensis
KEGG pathway cbak00785
Organism: Celeribacter baekdonensis (Prokaryotes > Bacteria > Alphaproteobacteria > Celeribacter)
The steps and any description are KEGG's general ones. This genome's genes are matched to them by orthology.
Only part of this genome's gene assignments is listed here.
Class: Metabolism > Metabolism of cofactors and vitamins

## Pyruvate oxidation, pyruvate => acetyl-CoA (module M00307, complete in this genome)
Step 1: Pyruvate + Thiamin diphosphate => 2-(alpha-Hydroxyethyl)thiamine diphosphate. Pyruvate + Thiamin diphosphate <=> 2-(alpha-Hydroxyethyl)thiamine diphosphate + CO2 (R00014, EC 1.2.4.1). Catalysed by pyruvate dehydrogenase E1 component subunit alpha: pdhA (DA792_06455); pyruvate dehydrogenase E1 component subunit beta: DA792_06450.
Step 2: 2-(alpha-Hydroxyethyl)thiamine diphosphate + Enzyme N6-(lipoyl)lysine <=> [Dihydrolipoyllysine-residue acetyltransferase] S-acetyldihydrolipoyllysine + Thiamin diphosphate (R03270, EC 1.2.4.1). Catalysed by pyruvate dehydrogenase E1 component subunit alpha: pdhA; pyruvate dehydrogenase E1 component subunit beta: DA792_06450.
Step 3: [Dihydrolipoyllysine-residue acetyltransferase] S-acetyldihydrolipoyllysine => Acetyl-CoA + Enzyme N6-(dihydrolipoyl)lysine. Acetyl-CoA + Enzyme N6-(dihydrolipoyl)lysine <=> CoA + [Dihydrolipoyllysine-residue acetyltransferase] S-acetyldihydrolipoyllysine (R02569, EC 2.3.1.12). Catalysed by pyruvate dehydrogenase E2 component (dihydrolipoyllysine-residue acetyltransferase): DA792_06445.
Alternative to steps 1-3: Pyruvate => Acetyl-CoA. Pyruvate + CoA + NAD+ <=> Acetyl-CoA + CO2 + NADH + H+ (R00209, EC 1.2.1.104). Catalysed by pyruvate dehydrogenase E1 component subunit alpha: pdhA; pyruvate dehydrogenase E1 component subunit beta: DA792_06450; dihydrolipoyl dehydrogenase: lpdA (DA792_05345), lpdA (DA792_14180); pyruvate dehydrogenase E2 component (dihydrolipoyllysine-residue acetyltransferase): DA792_06445. Alternatively: 2 Reduced ferredoxin + Acetyl-CoA + CO2 + 2 H+ <=> 2 Oxidized ferredoxin + Pyruvate + CoA (R01196, EC 1.2.7.1). Catalysed by pyruvate-ferredoxin/flavodoxin oxidoreductase: nifJ (DA792_10405). Alternatively: Pyruvate + CoA + Oxidized flavodoxin <=> Acetyl-CoA + CO2 + Reduced flavodoxin (R10866, EC 1.2.8.1). Catalysed by pyruvate-ferredoxin/flavodoxin oxidoreductase: nifJ.
Step 4: Enzyme N6-(dihydrolipoyl)lysine <=> Enzyme N6-(lipoyl)lysine. Enzyme N6-(dihydrolipoyl)lysine + NAD+ <=> Enzyme N6-(lipoyl)lysine + NADH + H+ (R07618, EC 1.8.1.4). Catalysed by dihydrolipoyl dehydrogenase: lpdA.

## Lipoic acid biosynthesis, plants and bacteria, octanoyl-ACP => dihydrolipoyl-E2/H (module M00881, complete in this genome)
Step 1: Octanoyl-[acp] => [Lipoyl-carrier protein E2]-N6-octanoyl-L-lysine. Reaction R12427.
Step 2: [Lipoyl-carrier protein E2]-N6-octanoyl-L-lysine => Enzyme N6-(dihydrolipoyl)lysine. [Lipoyl-carrier protein E2]-N6-octanoyl-L-lysine + [Fe-S] cluster scaffold protein carrying a [4Fe-4S]2+ cluster + 2 S-Adenosyl-L-methionine + 2 Reduced [2Fe-2S] ferredoxin + 8 H+ <=> Enzyme N6-(dihydrolipoyl)lysine + [Fe-S] cluster scaffold protein + 2 Hydrogen sulfide + 4 Fe2+ + 2 L-Methionine + 2 5'-Deoxyadenosine + 2 Oxidized [2Fe-2S] ferredoxin (R12423, EC 2.8.1.8). Catalysed by lipoyl synthase: lipA (DA792_07015).
Step 3: From the substrate of step 1: Octanoyl-[acp] => [Glycine cleavage system H]-N6-octanoyl-L-lysine. Reaction R12428.
Step 4: [Glycine cleavage system H]-N6-octanoyl-L-lysine => Dihydrolipoylprotein. [Glycine cleavage system H]-N6-octanoyl-L-lysine + [Fe-S] cluster scaffold protein carrying a [4Fe-4S]2+ cluster + 2 S-Adenosyl-L-methionine + 2 Reduced [2Fe-2S] ferredoxin + 8 H+ <=> Dihydrolipoylprotein + [Fe-S] cluster scaffold protein + 2 Hydrogen sulfide + 4 Fe2+ + 2 L-Methionine + 2 5'-Deoxyadenosine + 2 Oxidized [2Fe-2S] ferredoxin (R12424, EC 2.8.1.8). Catalysed by lipoyl synthase: lipA.

## Glycine cleavage system (module M00621, partly present)
Step 1: Glycine + Lipoylprotein <=> [Protein]-S8-aminomethyldihydrolipoyllysine + CO2 (R03425, EC 1.4.4.2). Catalysed by glycine cleavage system P protein (glycine dehydrogenase): gcvP (DA792_13400).
Step 2: [Protein]-S8-aminomethyldihydrolipoyllysine + Tetrahydrofolate <=> Dihydrolipoylprotein + 5,10-Methylenetetrahydrofolate + Ammonia. Reaction R04125.
Step 3: Dihydrolipoylprotein <=> Lipoylprotein. Dihydrolipoylprotein + NAD+ <=> Lipoylprotein + NADH + H+ (R03815, EC 1.8.1.4). Catalysed by dihydrolipoyl dehydrogenase: lpdA.
Step 4: From the substrate of step 2: Glycine + Tetrahydrofolate => Ammonia + 5,10-Methylenetetrahydrofolate. Glycine + Tetrahydrofolate + NAD+ <=> 5,10-Methylenetetrahydrofolate + Ammonia + CO2 + NADH + H+ (R01221, EC 1.4.1.27). Catalysed by glycine cleavage system P protein (glycine dehydrogenase): gcvP; dihydrolipoyl dehydrogenase: lpdA; glycine cleavage system H protein: gcvH (DA792_13405).

## Further reactions
2-Oxoglutarate + Thiamin diphosphate => 3-Carboxy-1-hydroxypropyl-ThPP. 2-Oxoglutarate + Thiamin diphosphate <=> 3-Carboxy-1-hydroxypropyl-ThPP + CO2 (R00621, EC 1.2.4.2). Catalysed by 2-oxoglutarate dehydrogenase E1 component: sucA (DA792_14160).
3-Carboxy-1-hydroxypropyl-ThPP + Enzyme N6-(lipoyl)lysine <=> [Dihydrolipoyllysine-residue succinyltransferase] S-succinyldihydrolipoyllysine + Thiamin diphosphate (R03316, EC 1.2.4.2). Catalysed by 2-oxoglutarate dehydrogenase E1 component: sucA.

## Modules complete in this genome
Pyruvate oxidation, pyruvate => acetyl-CoA (M00307)
Lipoic acid biosynthesis, plants and bacteria, octanoyl-ACP => dihydrolipoyl-E2/H (M00881)
